Carbohydrate-active enzymes of one genome, by CAZy family (locus or protein name [GenBank protein]).
Glycoside Hydrolases (GH) in 8 proteins; GlycosylTransferases (GT) in 26 proteins; Carbohydrate Esterases (CE) in 1 proteins; Carbohydrate-Binding Modules (CBM) in 1 proteins

GH3 (1): PHIN11_04580 (NagZ) [BEI44086.1]
GH23 (4): PHIN11_11410 [BEI44769.1]; PHIN11_17070 [BEI45335.1]; PHIN11_02390 (fragment) [BEI43867.1]; PHIN11_11090 [BEI44737.1]
GH33 (1): PHIN11_12510 [BEI44879.1]
GH102 (1): PHIN11_01390 [BEI43767.1]
GH103 (1): PHIN11_04110 (MltB) [BEI44039.1]
GT2 (5): PHIN11_13880 [BEI45016.1]; PHIN11_02780 [BEI43906.1]; PHIN11_10530 [BEI44681.1]; PHIN11_04770 [BEI44105.1]; PHIN11_13890 [BEI45017.1]
GT4 (4): PHIN11_02990 [BEI43927.1]; PHIN11_03040 (fragment) [BEI43932.1]; PHIN11_03010 [BEI43929.1]; PHIN11_11160 [BEI44744.1]
GT9 (4): PHIN11_13900 [BEI45018.1]; PHIN11_05630 [BEI44191.1]; PHIN11_02860 (WaaC) [BEI43914.1]; PHIN11_15030 (WaaF) [BEI45131.1]
GT19 (1): PHIN11_05400 (LpxB) (fragment) [BEI44168.1]
GT28 (1): PHIN11_01570 (MurG) [BEI43785.1]
GT30 (1): PHIN11_14620 (WaaA) [BEI45090.1]
GT41 (2): PHIN11_01070 [BEI43735.1]; PHIN11_01080 [BEI43736.1]
GT51 (2): PHIN11_02080 (MtgA) [BEI43836.1]; PHIN11_00790 [BEI43707.1]
GT104 (1): PHIN11_04600 (EarP) [BEI44088.1]
GT119 (2): PHIN11_17340 (RodA) [BEI45362.1]; PHIN11_01560 (FtsW) [BEI43784.1]
GTnc (3): PHIN11_02800 [BEI43908.1]; PHIN11_03020 [BEI43930.1]; PHIN11_12520 [BEI44880.1]
CE11 (1): PHIN11_01640 (LpxC) [BEI43792.1]
CBM50 (1): PHIN11_10020 [BEI44630.1]

The entry described above is Polynucleobacter sp. HIN11.